Organism: Knoellia koreensis. Proteins placed by automatic annotation (unreviewed entries).

Sub-pathway: 2-oxobutanoate from pyruvate
Step 1 of 3: (R)-citramalate synthase (EC 2.3.3.21). Genes: HJG52_06590 (A0A849HHB8)
  pyruvate + acetyl-CoA + H2O = (3R)-citramalate + CoA + H(+) [RHEA:19045]

Sub-pathway: L-isoleucine from 2-oxobutanoate
Step 1 of 4: acetolactate synthase (EC 2.2.1.6). Genes: HJG52_06645 (A0A849HEI1), ilvN (HJG52_06640, A0A849HHC9)
  2 pyruvate + H(+) = (2S)-2-acetolactate + CO2 [RHEA:25249]
Step 2 of 4: ketol-acid reductoisomerase (NADP(+)) (EC 1.1.1.86); ketol-acid reductoisomerase [NAD(P)(+)] (EC 1.1.1.383). Genes: ilvC (HJG52_06635, A0A849H762)
  (2R)-2,3-dihydroxy-3-methylbutanoate + NADP(+) = (2S)-2-acetolactate + NADPH + H(+) [RHEA:22068]
  (2R,3R)-2,3-dihydroxy-3-methylpentanoate + NADP(+) = (S)-2-ethyl-2-hydroxy-3-oxobutanoate + NADPH + H(+) [RHEA:13493]
Step 3 of 4: dihydroxy-acid dehydratase (EC 4.2.1.9). Genes: ilvD (HJG52_06650, A0A849HGB7)
  (2R,3R)-2,3-dihydroxy-3-methylpentanoate = (S)-3-methyl-2-oxopentanoate + H2O [RHEA:27694]
  (2R)-2,3-dihydroxy-3-methylbutanoate = 3-methyl-2-oxobutanoate + H2O [RHEA:24809]
Step 4 of 4: branched-chain-amino-acid transaminase (EC 2.6.1.42). Genes: HJG52_06605 (A0A849HGF6)
  L-isoleucine + 2-oxoglutarate = (S)-3-methyl-2-oxopentanoate + L-glutamate [RHEA:24801]
  L-valine + 2-oxoglutarate = 3-methyl-2-oxobutanoate + L-glutamate [RHEA:24813]
  L-leucine + 2-oxoglutarate = 4-methyl-2-oxopentanoate + L-glutamate [RHEA:18321]

Pathway: L-isoleucine biosynthesis (amino-acid biosynthesis) in Knoellia koreensis.
